MapMan bin: Protein homeostasis > ubiquitin-proteasome system > ubiquitin-fold protein conjugation > ubiquitin conjugation (ubiquitylation) > ubiquitin-conjugating E2 protein (UBC)
Species: Brassica napus
Database: MapMan bin assignment (PLAZA 5.0)
Identifier: 19.2.2.1.3
Parent bin: Protein homeostasis > ubiquitin-proteasome system > ubiquitin-fold protein conjugation > ubiquitin conjugation (ubiquitylation)

Genes assigned to this bin (69):
C08p43970, C06p19690, A06p12790, C08p44210, C08p17810, C08p45750, C04p72050, A07p20740, C09p30850, C02p01540, A09p60710, C08p17600, A03p02080, A10p31070, C06p49440, C01p47260, A07p36240, C07p61680, C05p15110, C03p30360, C09p71640, C02p50880, A07p27450, A09p62170, C09p71600,
C01p26690, A09p20150, A03p16530, C05p12220, C03p02430, C06p43600, A04p14480, A08p30990, A02p22390, A08p31240, A01p37320, A02p33090, C06p30370, A07p44050, A03p64220, C03p19460, A02p42400, C05p15670, C01p43250, A06p43500, C02p62300, A08p32000, A07p41000, C02p35960, A05p21580,
A06p13230, C09p25550, A06p10430, A03p25450, C09p71670, C05p11130, A01p21340, A01p02430, A04p34230, A10p07110, C04p48380, A09p23960, C08p16620, C05p03360, C01p02630, C05p36320, C06p01140, C06p52770, A09p60490
